# Cell wall organisation > hemicellulose > xyloglucan > biosynthesis > 1,4-beta-glucan synthase (CSLC)

Organism: Arabidopsis thaliana
Source: MapMan bin assignment (PLAZA 5.0)

Genes assigned to this bin (5):
CSLC12, ATCSLC08, CSLC6, CSLC04, CSLC5

Identifier: 21.2.1.1.1
Parent bin: Cell wall organisation > hemicellulose > xyloglucan > biosynthesis
